L-leucine biosynthesis in Methylotenera oryzisoli

Class: Amino-acid biosynthesis. Proteins placed by automatic annotation (unreviewed entries).

Sub-pathway: L-leucine from 3-methyl-2-oxobutanoate
Step 1 of 4: 2-isopropylmalate synthase (EC 2.3.3.13). Genes: leuA (C3Y98_10650, A0A4Y9VNN4)
  3-methyl-2-oxobutanoate + acetyl-CoA + H2O = (2S)-2-isopropylmalate + CoA + H(+) [RHEA:21524]
Step 2 of 4: 3-isopropylmalate dehydratase (EC 4.2.1.33). Genes: leuC (C3Y98_06395, A0A4Y9VSX7), leuD (C3Y98_06385, A0A4Y9VTA6)
  (2R,3S)-3-isopropylmalate = (2S)-2-isopropylmalate [RHEA:32287]
Step 3 of 4: 3-isopropylmalate dehydrogenase (EC 1.1.1.85). Genes: leuB (C3Y98_06380, A0A4Y9VSG2)
  (2R,3S)-3-isopropylmalate + NAD(+) = 4-methyl-2-oxopentanoate + CO2 + NADH [RHEA:32271]
Step 4 of 4: branched-chain-amino-acid transaminase (EC 2.6.1.42). Genes: ilvE (C3Y98_10395, A0A4Y9VQ03)
  L-isoleucine + 2-oxoglutarate = (S)-3-methyl-2-oxopentanoate + L-glutamate [RHEA:24801]
  L-leucine + 2-oxoglutarate = 4-methyl-2-oxopentanoate + L-glutamate [RHEA:18321]
  L-valine + 2-oxoglutarate = 3-methyl-2-oxobutanoate + L-glutamate [RHEA:24813]
